One subsystem of EMBL GEMs Microvirgula aerodenitrificans DSM 15089, a genome-scale metabolic model of Microvirgula aerodenitrificans DSM 15089: 4 reactions and 4 genes.
The model file names no subsystems; reactions are grouped by the subsystem or pathway that their identifiers have in BiGG, VMH, KEGG or MetaCyc, so a group may be only a fragment of its pathway.

reaction | equation | compartment | EC | gene rule | PMID
Acyl Carrier Protein Synthase | CoA + H2O → 2 H+ + Pantetheine 4'-phosphate + Adenosine 3',5'-bisphosphate | cytosol | 3.6.1.- | WP_051528695.1 | -
2C-methyl-D-erythritol 2,4 cyclodiphosphate dehydratase | 2-C-methyl-D-erythritol 2,4-cyclodiphosphate + H+ + Ferredoxin (reduced form 4:2) → 1-hydroxy-2-methyl-2-(E)-butenyl 4-diphosphate + H2O + Ferredoxin (oxidized form 4:2) | cytosol | - | WP_028499962.1 | -
Phosphopantothenate-cysteine ligase | D-4'-Phosphopantothenate + CTP + L-Cysteine → N-((R)-4-Phosphopantothenoyl)-L-cysteine + CDP + H+ + Phosphate | cytosol | 6.3.2.5 | WP_028498334.1 | -
Protoporphyrinogen oxidase (anaerobic, FAD) | 3 FAD + Protoporphyrinogen IX → 3 FADH2 + Protoporphyrin | cytosol | - | WP_036386979.1 | -

Subsystem: Vitamins and Cofactor Biosynthesis